Sucrose metabolism in Halobacillus karajensis

Class: Glycan biosynthesis. Proteins placed by automatic annotation (unreviewed entries).

Other members. Genes: scrB_1 (BN983_01433, A0A024P4L2), scrB_2 (BN983_01621, A0A059NVK2)
